L-threonine biosynthesis in Syntrophaceticus schinkii

Class: Amino-acid biosynthesis. Proteins placed by automatic annotation (unreviewed entries).

Sub-pathway: L-threonine from L-aspartate
Step 1 of 5: aspartate kinase (EC 2.7.2.4). Genes: lysC (SSCH_360025, A0A0B7MM79)
  L-aspartate + ATP = 4-phospho-L-aspartate + ADP [RHEA:23776]
Step 2 of 5: aspartate-semialdehyde dehydrogenase (EC 1.2.1.11). Genes: asd (SSCH_100011, A0A0B7MGI2)
  L-aspartate 4-semialdehyde + phosphate + NADP(+) = 4-phospho-L-aspartate + NADPH + H(+) [RHEA:24284]
Step 3 of 5: homoserine dehydrogenase (EC 1.1.1.3). Genes: hom (SSCH_360022, A0A0B7MLJ7)
  L-homoserine + NADP(+) = L-aspartate 4-semialdehyde + NADPH + H(+) [RHEA:15761]
Step 4 of 5: homoserine kinase (EC 2.7.1.39). Genes: thrB (SSCH_360024, A0A0B7MG81)
  L-homoserine + ATP = O-phospho-L-homoserine + ADP + H(+) [RHEA:13985]
Step 5 of 5: threonine synthase (EC 4.2.3.1). Genes: thrC (SSCH_360023, A0A0B7MEQ4), thrC (SSCH_330002, A0A0B7MMP4)
  O-phospho-L-homoserine + H2O = L-threonine + phosphate [RHEA:10840]
